A KEGG organism pathway
Organism: Staphylococcus roterodami (Prokaryotes > Bacteria > Bacilli > Staphylococcus)
Derived from the reference map by orthology, which does not show that the pathway is active here.

Reaction sequence 1:
1) D-Ribulose 5-phosphate + Formaldehyde <=> D-arabino-Hex-3-ulose 6-phosphate (R05338, EC 4.1.2.43). Catalysed by 3-hexulose-6-phosphate synthase: hxlA (ML435_02635).
2) D-arabino-Hex-3-ulose 6-phosphate <=> D-Fructose 6-phosphate (R05339, EC 5.3.1.27). Catalysed by 6-phospho-3-hexuloisomerase: hxlB (ML435_02640).
3) D-Fructose 6-phosphate => D-Fructose 1,6-bisphosphate. ATP + D-Fructose 6-phosphate <=> ADP + D-Fructose 1,6-bisphosphate (R00756, EC 2.7.1.11). Catalysed by 6-phosphofructokinase 1: pfkA (ML435_07965).
4) D-Fructose 1,6-bisphosphate <=> D-Glyceraldehyde 3-phosphate. D-Fructose 1,6-bisphosphate <=> Glycerone phosphate + D-Glyceraldehyde 3-phosphate (R01068, EC 4.1.2.13). Catalysed by fructose-bisphosphate aldolase, class I: ML435_12550; fructose-bisphosphate aldolase, class II: ML435_10145.

Further reactions:
  Glycine => L-Serine. 5,10-Methylenetetrahydrofolate + Glycine + H2O <=> Tetrahydrofolate + L-Serine (R00945, EC 2.1.2.1). Catalysed by glycine hydroxymethyltransferase: ML435_10085.
  2-Phospho-D-glycerate <=> Phosphoenolpyruvate. 2-Phospho-D-glycerate <=> Phosphoenolpyruvate + H2O (R00658, EC 4.2.1.11). Catalysed by enolase 1/2/3: eno (ML435_03695).
  Acetate <=> Acetyl phosphate. ATP + Acetate <=> ADP + Acetyl phosphate (R00315, EC 2.7.2.1). Catalysed by acetate kinase: ML435_08025.
  Acetyl phosphate <=> Acetyl-CoA. Acetyl-CoA + Orthophosphate <=> CoA + Acetyl phosphate (R00230, EC 2.3.1.8). Catalysed by phosphate acetyltransferase: pta (ML435_02720).
  Acetate <=> Acetyl-CoA. ATP + Acetate + CoA <=> AMP + Diphosphate + Acetyl-CoA (R00235, EC 6.2.1.1). Catalysed by acetyl-CoA synthetase: acsA (ML435_08130), ML435_12565.
  D-Fructose 1,6-bisphosphate => D-Fructose 6-phosphate. D-Fructose 1,6-bisphosphate + H2O <=> D-Fructose 6-phosphate + Orthophosphate (R00762, EC 3.1.3.11). Catalysed by fructose-1,6-bisphosphatase III: ML435_12090.
  3-Phospho-D-glycerate => 3-Phosphonooxypyruvate. 3-Phospho-D-glycerate + NAD+ <=> 3-Phosphonooxypyruvate + NADH + H+ (R01513, EC 1.1.1.95). Catalysed by D-3-phosphoglycerate dehydrogenase / 2-oxoglutarate reductase: serA (ML435_08085).
  L-Serine => 5,10-Methylenetetrahydromethanopterin. L-Serine + 5,6,7,8-Tetrahydromethanopterin <=> 5,10-Methylenetetrahydromethanopterin + Glycine + H2O (R09099, EC 2.1.2.1). Catalysed by glycine hydroxymethyltransferase: ML435_10085.
  2-Phospho-D-glycerate <=> 3-Phospho-D-glycerate (R01518, EC 5.4.2.11, 5.4.2.12). Catalysed by 2,3-bisphosphoglycerate-dependent phosphoglycerate mutase: ML435_01655, ML435_11615; 2,3-bisphosphoglycerate-independent phosphoglycerate mutase: gpmI (ML435_03690).
  Formate => CO2. Formate + NAD+ <=> H+ + CO2 + NADH (R00519, EC 1.17.1.9). Catalysed by formate dehydrogenase: ML435_00710; formate dehydrogenase major subunit: fdhF (ML435_11070).

This pathway is Methane metabolism - Staphylococcus roterodami.
KEGG pathway srot00680
Class: Metabolism > Energy metabolism

Methane is metabolized principally by methanotrophs and methanogens in the global carbon cycle. Methanotrophs consume methane as the only source of carbon, while methanogens produce methane as a metabolic byproduct. Methylotrophs, which are microorganisms that can obtain energy for growth by oxidizing one-carbon compounds, such as methanol and methane, are situated between methanotrophs and methanogens. Methanogens can obtain energy for growth by converting a limited number of substrates to methane under anaerobic conditions. Three types of methanogenic pathways are known: CO2 to methane, methanol to methane, and acetate to methane. Methanogens use 2-mercaptoethanesulfonate (CoM; coenzyme M) as the terminal methyl carrier in methanogenesis and have four enzymes for CoM biosynthesis. Coenzyme B-Coenzyme M heterodisulfide reductase (Hdr), requiring for the final reaction steps of methanogenic pathway, is divided into two types: cytoplasmic HdrABC in most methanogens and membrane-bound HdrED in Methanosarcina species. In methanotrophs and methyltrophs methane is oxidized to form formaldehyde, which is at the diverging point for further oxidation to CO2 for energy source and assimilation for biosynthesis. There are three pathways that convert formaldehyde to C2 or C3 compounds: serine pathway, ribulose monophosphate pathway, and xylulose monophosphate pathway. The first two pathways are found in prokaryotes and the third is found in yeast. As a special case of methylotrophs, various amines can be used as carbon sources in trimethylamine metabolism.

Modules complete in this genome:
  Formaldehyde assimilation, ribulose monophosphate pathway (M00345)
